# Protein biosynthesis > ribosome biogenesis > large ribosomal subunit (LSU) > LSU processome > pre-60S ribosomal subunit nuclear assembly > PES-BOP1-WDR12 (PeBoW) complex

Organism: Tripterygium wilfordii
Source: MapMan bin assignment (PLAZA 5.0)

Protein biosynthesis > ribosome biogenesis > large ribosomal subunit (LSU) > LSU processome > pre-60S ribosomal subunit nuclear assembly > PES-BOP1-WDR12 (PeBoW) complex > component PES (1):
- TWI56G0312

Protein biosynthesis > ribosome biogenesis > large ribosomal subunit (LSU) > LSU processome > pre-60S ribosomal subunit nuclear assembly > PES-BOP1-WDR12 (PeBoW) complex > component BOP1 (1):
TWI23G0224

Protein biosynthesis > ribosome biogenesis > large ribosomal subunit (LSU) > LSU processome > pre-60S ribosomal subunit nuclear assembly > PES-BOP1-WDR12 (PeBoW) complex > component WDR12 (2):
TWI32G0965, TWI34G1701

Identifier: 17.1.2.2.1.10
Parent bin: Protein biosynthesis > ribosome biogenesis > large ribosomal subunit (LSU) > LSU processome > pre-60S ribosomal subunit nuclear assembly
Child terms with annotated genes: Protein biosynthesis > ribosome biogenesis > large ribosomal subunit (LSU) > LSU processome > pre-60S ribosomal subunit nuclear assembly > PES-BOP1-WDR12 (PeBoW) complex > component PES (1); Protein biosynthesis > ribosome biogenesis > large ribosomal subunit (LSU) > LSU processome > pre-60S ribosomal subunit nuclear assembly > PES-BOP1-WDR12 (PeBoW) complex > component BOP1 (1); Protein biosynthesis > ribosome biogenesis > large ribosomal subunit (LSU) > LSU processome > pre-60S ribosomal subunit nuclear assembly > PES-BOP1-WDR12 (PeBoW) complex > component WDR12 (2)
